Organism: Chitinophaga arvensicola. Proteins placed by automatic annotation (unreviewed entries).

Member: cysteine desulfurase (EC 2.8.1.7). Genes: iscS (SAMN04488122_1247, A0A1I0Q5V5)
  (sulfur carrier)-H + L-cysteine = (sulfur carrier)-SH + L-alanine [RHEA:43892]

Pathway: iron-sulfur cluster biosynthesis (cofactor biosynthesis) in Chitinophaga arvensicola.
